Phosphatidylinositol phosphate biosynthesis in Calidris pygmaea

Class: Phospholipid metabolism. Proteins placed by automatic annotation (unreviewed entries).

Member: phosphatidylinositol-4,5-bisphosphate 3-kinase (EC 2.7.1.153); phosphatidylinositol 3-kinase (EC 2.7.1.137). Genes: ENSCPGG00000012012.1 (A0A8C3K9W1)
  a 1,2-diacyl-sn-glycero-3-phospho-(1D-myo-inositol-4,5-bisphosphate) + ATP = a 1,2-diacyl-sn-glycero-3-phospho-(1D-myo-inositol-3,4,5-trisphosphate) + ADP + H(+) [RHEA:21292]
  a 1,2-diacyl-sn-glycero-3-phospho-(1D-myo-inositol) + ATP = a 1,2-diacyl-sn-glycero-3-phospho-(1D-myo-inositol-3-phosphate) + ADP + H(+) [RHEA:12709]
  1-octadecanoyl-2-(5Z,8Z,11Z,14Z)-eicosatetraenoyl-sn-glycero-3-phospho-1D-myo-inositol 4,5-bisphosphate + ATP = 1-octadecanoyl-2-(5Z,8Z,11Z,14Z-eicosatetraenoyl)-sn-glycero-3-phospho-(1D-myo-inositol 3,4,5-triphosphate) + ADP + H(+) [RHEA:43396]
Member: phosphatidylinositol-4,5-bisphosphate 3-kinase (EC 2.7.1.153); non-specific serine/threonine protein kinase (EC 2.7.11.1); phosphatidylinositol 3-kinase (EC 2.7.1.137); phosphatidylinositol-4-phosphate 3-kinase (EC 2.7.1.154). Genes: ENSCPGG00000011769.1 (A0A8C3K0L4)
  a 1,2-diacyl-sn-glycero-3-phospho-(1D-myo-inositol-4,5-bisphosphate) + ATP = a 1,2-diacyl-sn-glycero-3-phospho-(1D-myo-inositol-3,4,5-trisphosphate) + ADP + H(+) [RHEA:21292]
  L-seryl-[protein] + ATP = O-phospho-L-seryl-[protein] + ADP + H(+) [RHEA:17989]
  a 1,2-diacyl-sn-glycero-3-phospho-(1D-myo-inositol) + ATP = a 1,2-diacyl-sn-glycero-3-phospho-(1D-myo-inositol-3-phosphate) + ADP + H(+) [RHEA:12709]
  a 1,2-diacyl-sn-glycero-3-phospho-(1D-myo-inositol 4-phosphate) + ATP = a 1,2-diacyl-sn-glycero-3-phospho-(1D-myo-inositol-3,4-bisphosphate) + ADP + H(+) [RHEA:18373]
Member: phosphatidylinositol-4,5-bisphosphate 3-kinase (EC 2.7.1.153); non-specific serine/threonine protein kinase (EC 2.7.11.1); phosphatidylinositol 3-kinase (EC 2.7.1.137). Genes: ENSCPGG00000013083.1 (A0A8C3KC96)
  a 1,2-diacyl-sn-glycero-3-phospho-(1D-myo-inositol-4,5-bisphosphate) + ATP = a 1,2-diacyl-sn-glycero-3-phospho-(1D-myo-inositol-3,4,5-trisphosphate) + ADP + H(+) [RHEA:21292]
  L-seryl-[protein] + ATP = O-phospho-L-seryl-[protein] + ADP + H(+) [RHEA:17989]
  a 1,2-diacyl-sn-glycero-3-phospho-(1D-myo-inositol) + ATP = a 1,2-diacyl-sn-glycero-3-phospho-(1D-myo-inositol-3-phosphate) + ADP + H(+) [RHEA:12709]
  1-octadecanoyl-2-(5Z,8Z,11Z,14Z)-eicosatetraenoyl-sn-glycero-3-phospho-1D-myo-inositol 4,5-bisphosphate + ATP = 1-octadecanoyl-2-(5Z,8Z,11Z,14Z-eicosatetraenoyl)-sn-glycero-3-phospho-(1D-myo-inositol 3,4,5-triphosphate) + ADP + H(+) [RHEA:43396]
  1,2-dioctanoyl-sn-glycero-3-phospho-(1D-myo-inositol-4,5-bisphosphate) + ATP = 1,2-dioctanoyl-sn-glycero-3-phospho-(1D-myo-inositol-3,4,5-trisphosphate) + ADP + H(+) [RHEA:55632]
Member: phosphatidylinositol-4,5-bisphosphate 3-kinase (EC 2.7.1.153); non-specific serine/threonine protein kinase (EC 2.7.11.1). Genes: ENSCPGG00000006984.1 (A0A8C3PKW2)
  a 1,2-diacyl-sn-glycero-3-phospho-(1D-myo-inositol-4,5-bisphosphate) + ATP = a 1,2-diacyl-sn-glycero-3-phospho-(1D-myo-inositol-3,4,5-trisphosphate) + ADP + H(+) [RHEA:21292]
  L-seryl-[protein] + ATP = O-phospho-L-seryl-[protein] + ADP + H(+) [RHEA:17989]
  1-octadecanoyl-2-(5Z,8Z,11Z,14Z)-eicosatetraenoyl-sn-glycero-3-phospho-1D-myo-inositol 4,5-bisphosphate + ATP = 1-octadecanoyl-2-(5Z,8Z,11Z,14Z-eicosatetraenoyl)-sn-glycero-3-phospho-(1D-myo-inositol 3,4,5-triphosphate) + ADP + H(+) [RHEA:43396]
Member: phosphatidylinositol-4,5-bisphosphate 3-kinase (EC 2.7.1.153). Genes: ENSCPGG00000012012.1 (A0A8C3KAI7)
  a 1,2-diacyl-sn-glycero-3-phospho-(1D-myo-inositol-4,5-bisphosphate) + ATP = a 1,2-diacyl-sn-glycero-3-phospho-(1D-myo-inositol-3,4,5-trisphosphate) + ADP + H(+) [RHEA:21292]
  1-octadecanoyl-2-(5Z,8Z,11Z,14Z)-eicosatetraenoyl-sn-glycero-3-phospho-1D-myo-inositol 4,5-bisphosphate + ATP = 1-octadecanoyl-2-(5Z,8Z,11Z,14Z-eicosatetraenoyl)-sn-glycero-3-phospho-(1D-myo-inositol 3,4,5-triphosphate) + ADP + H(+) [RHEA:43396]
Member: phosphatidylinositol-4,5-bisphosphate 3-kinase (EC 2.7.1.153); phosphatidylinositol 3-kinase (EC 2.7.1.137). Genes: ENSCPGG00000012012.1 (A0A8C3KDU9)
  a 1,2-diacyl-sn-glycero-3-phospho-(1D-myo-inositol-4,5-bisphosphate) + ATP = a 1,2-diacyl-sn-glycero-3-phospho-(1D-myo-inositol-3,4,5-trisphosphate) + ADP + H(+) [RHEA:21292]
  1-octadecanoyl-2-(5Z,8Z,11Z,14Z)-eicosatetraenoyl-sn-glycero-3-phospho-1D-myo-inositol 4,5-bisphosphate + ATP = 1-octadecanoyl-2-(5Z,8Z,11Z,14Z-eicosatetraenoyl)-sn-glycero-3-phospho-(1D-myo-inositol 3,4,5-triphosphate) + ADP + H(+) [RHEA:43396]
  a 1,2-diacyl-sn-glycero-3-phospho-(1D-myo-inositol) + ATP = a 1,2-diacyl-sn-glycero-3-phospho-(1D-myo-inositol-3-phosphate) + ADP + H(+) [RHEA:12709]
